Pathway: Carbapenem biosynthesis - Microbulbifer spongiae
KEGG pathway mspn00332
Organism: Microbulbifer spongiae (Prokaryotes > Bacteria > other Gammaproteobacteria > Microbulbifer)
Genes are placed on KEGG's reference pathway by orthology. The organism may not use every step.
Only part of this genome's gene assignments is listed here.
Class: Metabolism > Biosynthesis of other secondary metabolites

[Reactions]
- L-Glutamate => L-Glutamyl 5-phosphate. ATP + L-Glutamate <=> ADP + L-Glutamyl 5-phosphate (R00239, EC 2.7.2.11). Catalysed by glutamate 5-kinase: proB (M8T91_15720).
